Pectin degradation in Pedobacter jejuensis

Class: Glycan metabolism. Proteins placed by automatic annotation (unreviewed entries).

Sub-pathway: 2-dehydro-3-deoxy-D-gluconate from pectin
Step 1 of 5: pectinesterase (EC 3.1.1.11). Genes: D7004_20290 (A0A3N0BLX4), D7004_20230 (A0A3N0BN21)
  [(1->4)-alpha-D-galacturonosyl methyl ester](n) + n H2O = [(1->4)-alpha-D-galacturonosyl](n) + n methanol + n H(+) [RHEA:22380]
Step 4 of 5: 5-dehydro-4-deoxy-D-glucuronate isomerase (EC 5.3.1.17). Genes: kduI (D7004_04370, A0A3N0C046)
  5-dehydro-4-deoxy-D-glucuronate = 3-deoxy-D-glycero-2,5-hexodiulosonate [RHEA:23896]
